Arginine and proline metabolism in Neorickettsia risticii str Illinois
Subsystem of EMBL GEMs Neorickettsia risticii str Illinois, a genome-scale metabolic model of Neorickettsia risticii str Illinois. It holds 10 reactions and 3 genes.
The model file names no subsystems; reactions are grouped by the subsystem or pathway that their identifiers have in BiGG, VMH, KEGG or MetaCyc, so a group may be only a fragment of its pathway.

reaction | equation | compartment | EC | gene rule | PMID
4-aminobutyrate transaminase | 4-Aminobutanoate + 2-Oxoglutarate -> L-Glutamate + Succinic semialdehyde | cytosol | 2.6.1.19 | WP_041351529.1 | -
N-acetylglutamate synthase | Acetyl-CoA + L-Glutamate -> N-Acetyl-L-glutamate + CoA + H+ | cytosol | 2.3.1.1 | - | -
Acetylglutamate kinase | N-Acetyl-L-glutamate + ATP -> N-Acetyl-L-glutamyl 5-phosphate + ADP | cytosol | 2.7.2.8 | - | -
N-acetyl-g-glutamyl-phosphate reductase | N-Acetyl-L-glutamate 5-semialdehyde + NADP+ + Phosphate <-> N-Acetyl-L-glutamyl 5-phosphate + H+ + NADPH | cytosol | 1.2.1.38 | - | -
Acetylornithine transaminase | N2-Acetyl-L-ornithine + 2-Oxoglutarate <-> N-Acetyl-L-glutamate 5-semialdehyde + L-Glutamate | cytosol | 2.6.1.11 | WP_041351529.1 | -
Acetylornithine deacetylase | N2-Acetyl-L-ornithine + H2O -> Acetate + Ornithine | cytosol | 3.5.1.16 | - | -
Ornithine transaminase | 2-Oxoglutarate + Ornithine -> L-Glutamate + L-Glutamate 5-semialdehyde | cytosol | 2.6.1.13 | WP_041351529.1 | -
L-glutamate 5-semialdehyde dehydratase (spontaneous) | L-Glutamate 5-semialdehyde -> 1-Pyrroline-5-carboxylate + H+ + H2O | cytosol | - | none (spontaneous) | -
Pyrroline-5-carboxylate reductase(nadh) | 1-Pyrroline-5-carboxylate + 2 H+ + NADH -> NAD+ + L-Proline | cytosol | 1.5.99.8 | - | -
Carbamoyl-phosphate synthase (glutamine-hydrolysing) | 2 ATP + L-Glutamine + H2O + Bicarbonate -> 2 ADP + Carbamoyl phosphate + L-Glutamate + 2 H+ + Phosphate | cytosol | 6.3.5.5 | WP_015816104.1 or WP_015816343.1 or (WP_015816104.1 and WP_015816343.1) | -

Genes: WP_041351529.1, WP_015816104.1, WP_015816343.1